Valine, leucine and isoleucine degradation - Staphylococcus equorum
KEGG pathway seqo00280
Organism: Staphylococcus equorum (Prokaryotes > Bacteria > Bacilli > Staphylococcus)
The steps and any description are KEGG's general ones. This genome's genes are matched to them by orthology.
Only part of this genome's gene assignments is listed here.
Class: Metabolism > Amino acid metabolism

Reactions:
L-Leucine <=> 4-Methyl-2-oxopentanoate. L-Leucine + 2-Oxoglutarate <=> 4-Methyl-2-oxopentanoate + L-Glutamate (R01090, EC 2.6.1.42). Catalysed by branched-chain amino acid aminotransferase: SE1039_03530.
4-Methyl-2-oxopentanoate + Thiamin diphosphate => 3-Methyl-1-hydroxybutyl-ThPP. 4-Methyl-2-oxopentanoate + Thiamin diphosphate <=> 3-Methyl-1-hydroxybutyl-ThPP + CO2 (R07601, EC 1.2.4.4). Catalysed by 2-oxoisovalerate dehydrogenase E1 component subunit alpha: SE1039_13480; 2-oxoisovalerate dehydrogenase E1 component subunit beta: SE1039_13470.
3-Methyl-1-hydroxybutyl-ThPP + Enzyme N6-(lipoyl)lysine <=> [Dihydrolipoyllysine-residue (2-methylpropanoyl)transferase] S-(3-methylbutanoyl)dihydrolipoyllysine + Thiamin diphosphate (R07602, EC 1.2.4.4). Catalysed by 2-oxoisovalerate dehydrogenase E1 component subunit alpha: SE1039_13480; 2-oxoisovalerate dehydrogenase E1 component subunit beta: SE1039_13470.
[Dihydrolipoyllysine-residue (2-methylpropanoyl)transferase] S-(3-methylbutanoyl)dihydrolipoyllysine => 3-Methylbutanoyl-CoA + Enzyme N6-(dihydrolipoyl)lysine. 3-Methylbutanoyl-CoA + Enzyme N6-(dihydrolipoyl)lysine <=> CoA + [Dihydrolipoyllysine-residue (2-methylpropanoyl)transferase] S-(3-methylbutanoyl)dihydrolipoyllysine (R04097, EC 2.3.1.168). Catalysed by 2-oxoisovalerate dehydrogenase E2 component (dihydrolipoyl transacylase): SE1039_13460.
Enzyme N6-(dihydrolipoyl)lysine => Enzyme N6-(lipoyl)lysine. Enzyme N6-(dihydrolipoyl)lysine + NAD+ <=> Enzyme N6-(lipoyl)lysine + NADH + H+ (R07618, EC 1.8.1.4). Catalysed by dihydrolipoyl dehydrogenase: SE1039_08560, SE1039_13490.
3-Methyl-2-oxobutanoic acid + Thiamin diphosphate => 2-Methyl-1-hydroxypropyl-ThPP. 3-Methyl-2-oxobutanoic acid + Thiamin diphosphate <=> 2-Methyl-1-hydroxypropyl-ThPP + CO2 (R07599, EC 1.2.4.4). Catalysed by 2-oxoisovalerate dehydrogenase E1 component subunit alpha: SE1039_13480; 2-oxoisovalerate dehydrogenase E1 component subunit beta: SE1039_13470.
2-Methyl-1-hydroxypropyl-ThPP + Enzyme N6-(lipoyl)lysine <=> [Dihydrolipoyllysine-residue (2-methylpropanoyl)transferase] S-(2-methylpropanoyl)dihydrolipoyllysine + Thiamin diphosphate (R07600, EC 1.2.4.4). Catalysed by 2-oxoisovalerate dehydrogenase E1 component subunit alpha: SE1039_13480; 2-oxoisovalerate dehydrogenase E1 component subunit beta: SE1039_13470.
(S)-3-Methyl-2-oxopentanoic acid + Thiamin diphosphate => 2-Methyl-1-hydroxybutyl-ThPP. (S)-3-Methyl-2-oxopentanoic acid + Thiamin diphosphate <=> 2-Methyl-1-hydroxybutyl-ThPP + CO2 (R07603, EC 1.2.4.4). Catalysed by 2-oxoisovalerate dehydrogenase E1 component subunit alpha: SE1039_13480; 2-oxoisovalerate dehydrogenase E1 component subunit beta: SE1039_13470.
Enzyme N6-(lipoyl)lysine + 2-Methyl-1-hydroxybutyl-ThPP => [Dihydrolipoyllysine-residue (2-methylpropanoyl)transferase] S-(2-methylbutanoyl)dihydrolipoyllysine + Thiamin diphosphate. 2-Methyl-1-hydroxybutyl-ThPP + Enzyme N6-(lipoyl)lysine <=> [Dihydrolipoyllysine-residue (2-methylpropanoyl)transferase] S-(2-methylbutanoyl)dihydrolipoyllysine + Thiamin diphosphate (R07604, EC 1.2.4.4). Catalysed by 2-oxoisovalerate dehydrogenase E1 component subunit alpha: SE1039_13480; 2-oxoisovalerate dehydrogenase E1 component subunit beta: SE1039_13470.
[Dihydrolipoyllysine-residue (2-methylpropanoyl)transferase] S-(2-methylbutanoyl)dihydrolipoyllysine => (S)-2-Methylbutanoyl-CoA + Enzyme N6-(dihydrolipoyl)lysine. (S)-2-Methylbutanoyl-CoA + Enzyme N6-(dihydrolipoyl)lysine <=> CoA + [Dihydrolipoyllysine-residue (2-methylpropanoyl)transferase] S-(2-methylbutanoyl)dihydrolipoyllysine (R03174, EC 2.3.1.168). Catalysed by 2-oxoisovalerate dehydrogenase E2 component (dihydrolipoyl transacylase): SE1039_13460.
2-Methylacetoacetyl-CoA => Propanoyl-CoA + Acetyl-CoA. Propanoyl-CoA + Acetyl-CoA <=> CoA + 2-Methylacetoacetyl-CoA (R00927, EC 2.3.1.16). Catalysed by acetyl-CoA acyltransferase: SE1039_00760.
Acetyl-CoA <=> Acetoacetyl-CoA. 2 Acetyl-CoA <=> CoA + Acetoacetyl-CoA (R00238, EC 2.3.1.16, 2.3.1.9). Catalysed by acetyl-CoA C-acetyltransferase: SE1039_04030, SE1039_22210; acetyl-CoA acyltransferase: SE1039_00760.
Acetyl-CoA + Acetoacetyl-CoA => (S)-3-Hydroxy-3-methylglutaryl-CoA. (S)-3-Hydroxy-3-methylglutaryl-CoA + CoA <=> Acetyl-CoA + H2O + Acetoacetyl-CoA (R01978, EC 2.3.3.10). Catalysed by hydroxymethylglutaryl-CoA synthase: SE1039_22220.
[Dihydrolipoyllysine-residue (2-methylpropanoyl)transferase] S-(2-methylpropanoyl)dihydrolipoyllysine => 2-Methylpropanoyl-CoA + Enzyme N6-(dihydrolipoyl)lysine. 2-Methylpropanoyl-CoA + Enzyme N6-(dihydrolipoyl)lysine <=> CoA + [Dihydrolipoyllysine-residue (2-methylpropanoyl)transferase] S-(2-methylpropanoyl)dihydrolipoyllysine (R02662, EC 2.3.1.168). Catalysed by 2-oxoisovalerate dehydrogenase E2 component (dihydrolipoyl transacylase): SE1039_13460.
(S)-Methylmalonate semialdehyde => Methylmalonate. (S)-Methylmalonate semialdehyde + NAD+ + H2O <=> Methylmalonate + NADH + H+ (R03869, EC 1.2.1.3). Catalysed by aldehyde dehydrogenase (NAD+): SE1039_18120.
Acetoacetate <=> Acetoacetyl-CoA. Succinyl-CoA + Acetoacetate <=> Succinate + Acetoacetyl-CoA (R00410, EC 2.8.3.5). Catalysed by 3-oxoacid CoA-transferase subunit A: SE1039_03150; 3-oxoacid CoA-transferase subunit B: SE1039_03160.
L-Valine <=> 3-Methyl-2-oxobutanoic acid. L-Valine + 2-Oxoglutarate <=> 3-Methyl-2-oxobutanoic acid + L-Glutamate (R01214, EC 2.6.1.42). Catalysed by branched-chain amino acid aminotransferase: SE1039_03530.
L-Isoleucine <=> (S)-3-Methyl-2-oxopentanoic acid. L-Isoleucine + 2-Oxoglutarate <=> (S)-3-Methyl-2-oxopentanoic acid + L-Glutamate (R02199, EC 2.6.1.42). Catalysed by branched-chain amino acid aminotransferase: SE1039_03530.
L-3-Aminoisobutanoate <=> (S)-Methylmalonate semialdehyde. L-3-Aminoisobutanoate + 2-Oxoglutarate <=> (S)-Methylmalonate semialdehyde + L-Glutamate (R04188, EC 2.6.1.22). Catalysed by 4-aminobutyrate aminotransferase / (S)-3-amino-2-methylpropionate transaminase / 5-aminovalerate transaminase: SE1039_23660.
